IMP biosynthesis via salvage pathway in Blastocystis hominis

Class: Purine metabolism. Proteins placed by automatic annotation (unreviewed entries).

Sub-pathway: IMP from hypoxanthine
Step 1 of 1: hypoxanthine phosphoribosyltransferase (EC 2.4.2.8). Genes: GSBLH_T00001018001 (D8LYT6)
  IMP + diphosphate = hypoxanthine + 5-phospho-alpha-D-ribose 1-diphosphate [RHEA:17973]
